Organism: Spirosoma rhododendri. Proteins placed by automatic annotation (unreviewed entries).

Sub-pathway: phosphatidylethanolamine from CDP-diacylglycerol
Step 2 of 2: phosphatidylserine decarboxylase (EC 4.1.1.65). Genes: psd (HH216_05145, A0A7L5DQ94)
  a 1,2-diacyl-sn-glycero-3-phospho-L-serine + H(+) = a 1,2-diacyl-sn-glycero-3-phosphoethanolamine + CO2 [RHEA:20828]

Pathway: phosphatidylethanolamine biosynthesis (phospholipid metabolism) in Spirosoma rhododendri.
